# Bradyrhizobium septentrionale 5S5

Carbohydrate-active enzymes of this genome, by CAZy family (locus or protein name [GenBank protein]).
Taxonomy ID: 1404411
Lineage: cellular organisms; Bacteria; Pseudomonadati; Pseudomonadota; Alphaproteobacteria; Hyphomicrobiales; Nitrobacteraceae; Bradyrhizobium
Glycoside Hydrolases (GH) in 44 proteins; GlycosylTransferases (GT) in 62 proteins; Polysaccharide Lyases (PL) in 1 proteins; Carbohydrate Esterases (CE) in 8 proteins; Carbohydrate-Binding Modules (CBM) in 6 proteins

GH1 (1): WDK88_10200 [WXC81926.1]
GH3 (3): WDK88_01405 [WXC80354.1]; WDK88_24425 (NagZ) [WXC76634.1]; WDK88_14545 [WXC82701.1]
GH5 (2): WDK88_07625 [WXC81481.1]; WDK88_09930 [WXC81877.1]
GH12 (1): WDK88_38075 [WXC79009.1]
GH13 (5): WDK88_12095 (TreY) [WXC82267.1]; WDK88_05410 [WXC81079.1]; WDK88_12115 (TreS) [WXC82271.1]; WDK88_42845 [WXC79811.1]; WDK88_12120 (fragment) [WXC82272.1]
GH15 (1): WDK88_12130 [WXC82274.1]
GH17 (2): WDK88_04675 [WXC80943.1]; WDK88_23665 [WXC76498.1]
GH17+GT2 (1): WDK88_23675 [WXC76500.1]
GH23 (5): WDK88_22140 [WXC84087.1]; WDK88_20550 [WXC83793.1]; WDK88_12695 [WXC82370.1]; WDK88_17490 [WXC84314.1]; WDK88_20045 [WXC83706.1]
GH24 (1): WDK88_32845 [WXC78162.1]
GH28 (3): WDK88_38275 (fragment) [WXC79029.1]; WDK88_37990 (fragment) [WXC79000.1]; WDK88_38260 (fragment) [WXC79027.1]
GH39 (1): WDK88_30185 [WXC77678.1]
GH77 (1): WDK88_12125 (MalQ) [WXC82273.1]
GH79 (1): WDK88_32585 [WXC78118.1]
GH102 (1): WDK88_44425 [WXC80090.1]
GH103 (7): WDK88_24820 [WXC76701.1]; WDK88_08800 [WXC81696.1]; WDK88_24310 [WXC76612.1]; WDK88_34570 [WXC78470.1]; WDK88_18435 [WXC83409.1]; WDK88_34125 [WXC78390.1]; WDK88_39710 [WXC84539.1]
GH110 (1): WDK88_26365 [WXC76989.1]
GH130 (1): WDK88_43900 [WXC79994.1]
GH176 (1): WDK88_31975 [WXC78003.1]
GHnc (1): WDK88_07660 [WXC81488.1]
GT2 (14): WDK88_37675 (NodC) [WXC78967.1]; WDK88_08010 [WXC81556.1]; WDK88_17595 [WXC83253.1]; WDK88_30075 (fragment) [WXC77658.1]; WDK88_09140 [WXC81748.1]; WDK88_16790 [WXC83118.1]; WDK88_30080 (fragment) [WXC77659.1]; WDK88_42735 [WXC79791.1]; WDK88_30085 [WXC77660.1]; WDK88_28450 [WXC77358.1]; WDK88_30130 [WXC77669.1]; WDK88_36895 [WXC78871.1]; WDK88_22275 [WXC84355.1]; WDK88_07670 [WXC81490.1]
GT4 (22): WDK88_21030 [WXC83881.1]; WDK88_30190 [WXC77679.1]; WDK88_14920 [WXC82770.1]; WDK88_12805 [WXC82390.1]; WDK88_15390 [WXC82860.1]; WDK88_09895 [WXC81871.1]; WDK88_14910 [WXC82768.1]; WDK88_15310 [WXC82844.1]; WDK88_25070 [WXC76748.1]; WDK88_31985 [WXC78005.1]; WDK88_43905 [WXC79995.1]; WDK88_30225 [WXC77686.1]; WDK88_25080 [WXC76750.1]; WDK88_14925 [WXC82771.1]; WDK88_15280 [WXC84290.1]; WDK88_35490 [WXC78635.1]; WDK88_30065 [WXC77656.1]; WDK88_35480 [WXC78633.1]; WDK88_15985 (fragment) [WXC82970.1]; WDK88_16000 [WXC82973.1]; WDK88_28440 (fragment) [WXC77356.1]; WDK88_30170 [WXC77675.1]
GT5 (2): WDK88_33800 (GlgA) [WXC78329.1]; WDK88_31950 (GlgA) [WXC77998.1]
GT9 (1): WDK88_15285 (WaaF) [WXC82839.1]
GT19 (1): WDK88_21765 (LpxB) [WXC84014.1]
GT20 (1): WDK88_01745 [WXC80409.1]
GT22 (1): WDK88_40765 [WXC79431.1]
GT23 (1): WDK88_37645 [WXC78964.1]
GT26 (1): WDK88_09920 [WXC84235.1]
GT28 (1): WDK88_13130 (MurG) [WXC82448.1]
GT30 (1): WDK88_08070 [WXC81567.1]
GT32 (1): WDK88_00885 [WXC80254.1]
GT35 (1): WDK88_03175 [WXC80675.1]
GT39 (1): WDK88_34705 [WXC78493.1]
GT51 (6): WDK88_30410 [WXC77719.1]; WDK88_27110 [WXC77126.1]; WDK88_22260 (PbpC) [WXC84109.1]; WDK88_42565 (MtgA) [WXC84575.1]; WDK88_25120 [WXC76758.1]; WDK88_42800 [WXC79802.1]
GT119 (1): WDK88_13125 (FtsW) [WXC82447.1]
GT121 (1): WDK88_15300 [WXC82842.1]
GTnc (4): WDK88_30120 [WXC77667.1]; WDK88_34255 [WXC78412.1]; WDK88_07680 [WXC81492.1]; WDK88_14995 [WXC82785.1]
PL12 (1): WDK88_30175 [WXC77676.1]
CE4 (6): WDK88_32510 (PuuE) [WXC78104.1]; WDK88_25775 [WXC76880.1]; WDK88_19850 [WXC84331.1]; WDK88_00480 [WXC80181.1]; WDK88_19845 [WXC83667.1]; WDK88_37680 (NodB) [WXC78968.1]
CE8 (1): WDK88_38255 [WXC79026.1]
CE11 (1): WDK88_13180 (LpxC) [WXC82456.1]
CBM48+GH13 (4): WDK88_12105 (GlgX) [WXC82269.1]; WDK88_02955 (GlgX) [WXC80632.1]; WDK88_12100 (TreZ) [WXC82268.1]; WDK88_12110 (GlgB) [WXC82270.1]
CBM50 (2): WDK88_24370 [WXC76624.1]; WDK88_02005 [WXC80452.1]